Organism: Spirodela polyrhiza
Source: MapMan bin assignment (MapMan store resource 545)

Regulatory protein (1):
spipo8g0022000

MapMan bin: Lipid metabolism > phytosterol metabolism > phytosterol homeostasis
Identifier: 5.5.5
Parent bin: Lipid metabolism > phytosterol metabolism
Child terms with annotated genes: Lipid metabolism > phytosterol metabolism > phytosterol homeostasis > regulatory protein (HISE1) (1)
